DTTP biosynthesis in Endozoicomonas elysicola

Class: Pyrimidine metabolism. Proteins placed by automatic annotation (unreviewed entries).

Member: thymidylate synthase (EC 2.1.1.45). Genes: thyA (GV64_07760, A0A081K923)
  dUMP + (6R)-5,10-methylene-5,6,7,8-tetrahydrofolate = 7,8-dihydrofolate + dTMP [RHEA:12104]
